Organism: Rhizobium deserti. Proteins placed by automatic annotation (unreviewed entries).

Sub-pathway: UMP from uracil
Step 1 of 1: uracil phosphoribosyltransferase (EC 2.4.2.9). Genes: upp (E2F50_14700, A0A4R5UHP0)
  UMP + diphosphate = 5-phospho-alpha-D-ribose 1-diphosphate + uracil [RHEA:13017]

Pathway: UMP biosynthesis via salvage pathway (pyrimidine metabolism) in Rhizobium deserti.
